# Blm
Organism: Rattus norvegicus (translated from human by orthology)
Identifier: D3ZQW1

Regulation collected from pathway and interaction resources:
A6J4J4 activates Blm [NCI-PID, PhosphoPoint, PhosphoSite, REACH, SIGNOR, SPIKE, Sparser, iPTMnet, phosphoELM; PMID 11375976, 12034743, 14729972, 16199871, 16880735, 25766002, 30496191, 14643436, 17363339, 17984114, 18054789, 19238688, 20719863, 11146546]
Atr activates Blm [PhosphoSite, REACH, SIGNOR, Sparser, iPTMnet, phosphoELM; PMID 15197177, 15364958, 17363339, 17984114, 18054789, 19230642, 19238688, 20719863, 23388117, 27908669, 30496191, 11916980]
Chek1 (Serine/threonine-protein kinase Chk1) activates (majority of sources) or inhibits Blm [HPRD, PhosphoSite, REACH, SIGNOR, Sparser, iPTMnet; PMID 15364958, 20719863, 25015292, 21050475, 25906194, 33777104, 26028025]
Rmi1 activates Blm [HINT, IntAct, SPIKE, Wang; PMID 15775963, 20711169, 20826342, 23509288, 26496610, 35271311, 17145710]
Terf2 activates Blm [HINT, HPRD, IntAct, Lit-BM-17, SPIKE, Wang; PMID 12181313, 12768206, 15229185, 19329795, 17145710]
Ttk acts on Blm [HPRD, PhosphoSite, REACH, Sparser, iPTMnet, phosphoELM; PMID 16864798, 20719863, 22482908, 25150915]
Cdk1 (Cyclin-dependent kinase 1) acts on Blm [NetworKIN, PhosphoSite, REACH, Sparser, iPTMnet; PMID 17570479, 20719863, 25150915]
Fancd2 activates Blm [HPRD, InnateDB, SPIKE; PMID 15257300, 25135477, 19622405]
Rpa2 (Replication protein A 32 kDa subunit) inhibits Blm [HINT, SPIKE, Wang; PMID 15775963, 28506294, 17145710]
A6KNF0 inhibits Blm [HINT, SIGNOR; PMID 24239288, 30044990]
Brip1 activates Blm [HINT, IntAct, Lit-BM-17, SIGNOR; PMID 21240188, 24895130]
Fancm activates Blm [SPIKE; PMID 20064461, 20347428]
Gsk3b inhibits Blm [NetworKIN, PhosphoSite, SIGNOR, iPTMnet; PMID 17570479, 26028025]
Rnf8 (E3 ubiquitin-protein ligase RNF8) activates Blm [HINT, SIGNOR; PMID 23708797, 29523790]
Terf1 inhibits Blm [HPRD, Lit-BM-17, SPIKE, Wang; PMID 15229185, 17145710]
A0A0G2K8L3 inhibits Blm [PhosphoSite, SIGNOR, iPTMnet; PMID 26028025]
Fancc activates Blm [SPIKE; PMID 19622405]
Msh2 activates Blm [SIGNOR; PMID 15064730]
Msh6 activates Blm [SIGNOR; PMID 15064730]
Rnf168 activates Blm [SIGNOR; PMID 23708797]
Signalling regulators without a cited paper, each acts on Blm: Cdk2 [PhosphoSite, iPTMnet]
A0A0G2JSI8 regulates transcription of Blm [HTRIdb; PMID 20610535]
Esr1 induces transcription of Blm [PAZAR, TRRUST, DoRothEA confidence A; PMID 17268063]
Foxp3 regulates transcription of Blm [HTRIdb; PMID 20554955]
Binding partners, no direction known: A0A8I6A5Y4 [HINT, HPRD, InnateDB, IntAct, Lit-BM-17, SPIKE; PMID 10825162, 12181313, 15775963, 15965237, 37668474, 25135477, 12724401, 24126761, 24239288, 24332808, 26474068, 17145710, 18644834]; A0A8I6GJP5 [BioGRID, DIP, HINT, HPRD, SPIKE; PMID 11309417, 18562274, 19956565, 11278509]; Exo1 [BioGRID, DIP, HINT; PMID 18971343, 31153714]; Mlh1 [ELM, HINT, HPRD, Lit-BM-17, SPIKE; PMID 19015241, 11325959, 11470874, 11691925, 21466675, 10783165, 12724401, 16876111]; Rffl [HPRD, IntAct, Lit-BM-17, SPIKE; PMID 12975363, 16876111]; Rif1 [HINT, IntAct; PMID 20711169, 23509288, 35271311]; Top3a [HINT, HPRD, IntAct, Lit-BM-17, SPIKE; PMID 10734115, 10825162, 11470874, 15775963, 20711169, 23509288, 26496610, 35271311, 11406610, 12724401, 20360068, 24239288, 17145710, 17634560]